Organism: Aminobacterium colombiense DSM 12261. Proteins placed by automatic annotation (unreviewed entries).

Sub-pathway: glycine from L-serine
Step 1 of 1: glycine hydroxymethyltransferase (EC 2.1.2.1). Genes: glyA (Amico_0197, D5ECR2), glyA (Amico_1785, D5EH66)
  (6R)-5,10-methylene-5,6,7,8-tetrahydrofolate + glycine + H2O = (6S)-5,6,7,8-tetrahydrofolate + L-serine [RHEA:15481]

Pathway: glycine biosynthesis (amino-acid biosynthesis) in Aminobacterium colombiense DSM 12261.
